EMBL GEMs Desulfotomaculum gibsoniae DSM 7213: Purine metabolism
Organism: Desulfotomaculum gibsoniae DSM 7213
3 reactions and 1 gene.
The model file names no subsystems; reactions are grouped by the subsystem or pathway that their identifiers have in BiGG, VMH, KEGG or MetaCyc, so a group may be only a fragment of its pathway.

1. Allantoin transport in via proton symport (ALLTNt2r)
   Allantoin [extracellular space] + H+ [extracellular space] <-> Allantoin [cytosol] + H+ [cytosol]

2. Deoxyguanosine kinase (DGNSK), EC 2.7.1.113, 2.7.1.145, 2.7.1.74
   ATP + Deoxyguanosine -> ADP + DGMP + H+  (cytosol)

3. Nucleoside diphosphate kinase  ATPIDP (NDPK9), EC 2.7.4.6
   ATP + IDP -> ADP + ITP  (cytosol)
   Genes: WP_006523236.1